# Cell division control protein 42 homolog with GTP (Cell division control protein 42 homolog, Cdc42, UniProt Q71TW5)

Organism: Rattus norvegicus
Cofactors: Guanosine triphosphate

## Reactions catalysed
Mitogen-activated protein kinase kinase kinase 1 => Mitogen-activated protein kinase kinase kinase 1 + Phosphate
Dual specificity mitogen-activated protein kinase kinase 6 => Dual specificity mitogen-activated protein kinase kinase 6 + Phosphate
Ribosomal protein S6 kinase alpha-1 => Ribosomal protein S6 kinase alpha-1 + Phosphate

## Reactions it takes part in
Cell division control protein 42 homolog with GDP + Guanosine triphosphate => Cell division control protein 42 homolog with GTP + Guanosine diphosphate; catalysed by Rho guanine nucleotide exchange factor 7 with phosphate
Cell division control protein 42 homolog with GTP + Mitogen-activated protein kinase kinase kinase 4 => Mitogen-activated protein kinase kinase kinase 4 + Cell division control protein 42 homolog with GTP
Cell division control protein 42 homolog with GTP + Serine/threonine-protein kinase PAK 1 => Cell division control protein 42 homolog with GTP + Serine/threonine-protein kinase PAK 1
Cell division control protein 42 homolog with GTP + Partitioning defective 6 homolog alpha + Protein kinase C zeta type => Cell division control protein 42 homolog with GTP + Partitioning defective 6 homolog alpha + Protein kinase C zeta type

## Function
Plasma membrane-associated small GTPase which cycles between an active GTP-bound and an inactive GDP-bound state. In active state binds to a variety of effector proteins to regulate cellular responses. Involved in epithelial cell polarization processes. Regulates the bipolar attachment of spindle microtubules to kinetochores before chromosome congression in metaphase. Plays a role in the extension and maintenance of the formation of thin, actin-rich surface projections called filopodia. Mediates CDC42-dependent cell migration. Required for DOCK10-mediated spine formation in Purkinje cells and hippocampal neurons. Facilitates filopodia formation upon DOCK11-activation. Also plays a role in phagocytosis through organization of the F-actin cytoskeleton associated with forming phagocytic cups.